# RTV1 targets

Organism: Arabidopsis thaliana
Source: PlantRegMap
Method: promoter motif matches that lie in conserved elements or pass the FunTFBS conservation filter

Targets with a functional binding site (FunTFBS) (554):
AAC2, AAR3, ABCF1, ABCF4, ABCI9, ACA1, ACA4, ACBP1, ACLA-2, ADR1, AGL31, AGL57, AGL59, AGP25, AGP40, AIM1, ALE2, ANNAT1, APRR2, APS2, ARL, ASP3, AT1G02320, AT1G02370, AT1G06790,
AT1G06880, AT1G07190, AT1G07270, AT1G09290, AT1G09370, AT1G10820, AT1G12330, AT1G12600, AT1G12630, AT1G13030, AT1G13040, AT1G13609, AT1G13930, AT1G16940, AT1G19010, AT1G21200, AT1G21864, AT1G22190, AT1G22490, AT1G23460, AT1G23640, AT1G24388, AT1G27820, AT1G28120, AT1G29820,
AT1G31990, AT1G32570, AT1G35614, AT1G43630, AT1G45100, AT1G47390, AT1G47395, AT1G47497, AT1G48040, AT1G48590, AT1G48740, AT1G51570, AT1G51830, AT1G52000, AT1G52420, AT1G53400, AT1G53430, AT1G53625, AT1G53770, AT1G53801, AT1G56030, AT1G58025, AT1G60783, AT1G60913, AT1G61180,
AT1G63100, AT1G63610, AT1G66000, AT1G66475, AT1G67160, AT1G67170, AT1G68440, AT1G68780, AT1G69360, AT1G69610, AT1G72020, AT1G72030, AT1G74830, AT1G77200, AT1G77700, AT1G77840, AT1G78280, AT1G78720, AT1G79300, AT2G06020, AT2G07756, AT2G12646, AT2G13440, AT2G15340, AT2G15440,
AT2G16760, AT2G17150, AT2G18070, AT2G18620, AT2G21190, AT2G22050, AT2G23840, AT2G24690, AT2G24692, AT2G24830, AT2G25970, AT2G26470, AT2G26840, AT2G26920, AT2G27775, AT2G29020, AT2G29679, AT2G29790, AT2G30020, AT2G30940, AT2G31035, AT2G31240, AT2G31490, AT2G32295, AT2G34110,
AT2G34400, AT2G34840, AT2G34990, AT2G35680, AT2G35830, AT2G35945, AT2G36090, AT2G36200, AT2G38070, AT2G39750, AT2G40050, AT2G42190, AT2G42320, AT2G42670, AT2G45290, AT2G47050, AT2G47410, AT3G01240, AT3G01250, AT3G01890, AT3G01930, AT3G02250, AT3G02860, AT3G04890, AT3G05270,
AT3G05940, AT3G06680, AT3G07170, AT3G09100, AT3G09280, AT3G09980, AT3G12620, AT3G12730, AT3G13350, AT3G13370, AT3G13480, AT3G13990, AT3G15080, AT3G15690, AT3G15920, AT3G15930, AT3G17750, AT3G18760, AT3G19950, AT3G20620, AT3G20720, AT3G23060, AT3G24480, AT3G24517, AT3G25640,
AT3G25810, AT3G25870, AT3G28310, AT3G29130, AT3G30300, AT3G43610, AT3G43710, AT3G43930, AT3G45680, AT3G45965, AT3G46890, AT3G48570, AT3G48710, AT3G49640, AT3G49645, AT3G51410, AT3G51560, AT3G51570, AT3G53611, AT3G54400, AT3G55890, AT3G56370, AT3G56600, AT3G58130, AT3G58450,
AT3G59250, AT3G59260, AT3G59880, AT3G60050, AT3G60060, AT3G61111, AT4G00870, AT4G02800, AT4G02950, AT4G05523, AT4G08039, AT4G08151, AT4G08170, AT4G08940, AT4G09220, AT4G10150, AT4G10360, AT4G10430, AT4G11000, AT4G11270, AT4G11680, AT4G11690, AT4G13490, AT4G13572, AT4G14060,
AT4G14104, AT4G14105, AT4G14230, AT4G14250, AT4G15980, AT4G16830, AT4G17610, AT4G17680, AT4G18650, AT4G19865, AT4G20160, AT4G22165, AT4G22517, AT4G24050, AT4G24975, AT4G25870, AT4G25885, AT4G26225, AT4G26230, AT4G26350, AT4G26488, AT4G27300, AT4G31020, AT4G32510, AT4G33150,
AT4G33180, AT4G39280, AT5G01010, AT5G01170, AT5G01225, AT5G02025, AT5G04090, AT5G04520, AT5G06630, AT5G08391, AT5G08480, AT5G09345, AT5G10760, AT5G11970, AT5G12910, AT5G14290, AT5G14720, AT5G15680, AT5G18190, AT5G18400, AT5G18403, AT5G18404, AT5G18610, AT5G18720, AT5G18730,
AT5G18980, AT5G19270, AT5G19700, AT5G19920, AT5G22550, AT5G24690, AT5G24750, AT5G25920, AT5G26160, AT5G27430, AT5G27980, AT5G27990, AT5G28180, AT5G28450, AT5G28470, AT5G33300, AT5G35460, AT5G36260, AT5G38310, AT5G38780, AT5G39900, AT5G40540, AT5G43260, AT5G46060, AT5G46510,
AT5G46930, AT5G48370, AT5G48680, AT5G49152, AT5G49640, AT5G50910, AT5G51510, AT5G52760, AT5G53020, AT5G53930, AT5G54460, AT5G56050, AT5G57840, AT5G58375, AT5G59760, AT5G60320, AT5G60470, AT5G61100, AT5G63500, AT5G65100, AT5G65400, AT5G66970, AT5G66980, AT5G67200, ATA27,
ATCG00040, ATCG00230, ATCG00390, ATCG00400, ATM1, ATMAP4K ALPHA1, ATMG00190, ATRX, AVA-P4, BGLU27, BLH4, BRM, BSK10, BZIP27, CAM1, CAM8, CAT2, ccmFC, CDC6, CDF1, CHIA, CHIL, CHX23, CINV1, ckl7,
CLC2, CLE20, CMPG2, CNGC13, CNX7, COR27, CPT, CRF4, CRK22, CRK40, CRLK2, CSLB03, CYCJ18, CYP705A22, CYP706A4, CYP71A14, CYP71B30P, CYP81D1, DOF4.4, DR4, DRT102, E2F1, ECA3, ECT2, emb2386,
ENT4, ERF14, ERL2, FKGP, FRS8, G6PD5, GA2OX6, GAD, GATA16, GAUT3, GEX2, GLR2.6, GLR3.3, GME, GR-RBP6, GRF9, GRP19, GSTU27, GTL1, HA2, HAI2, HAM4, HEXO2, HMA2, IAA30,
IDD5, IDH-III, INT3, IQD19, IREG3, JRG21, KAT3, KCO6, KLCR1, KNAT1, KNAT3, LARP1b, LBD29, LCB1, LCR11, LCR32, LIL3:2, LOG2, LOG3, LON4, LOX1, LRS1, LSM3A, LST8-2, LTL1,
LTP5, LTP6, MAG2, MBF1A, MIR393b, MIR834, MSBP1, MTN1, MTP11, MYB108, MYB31, MYB86, NAC071, NCED5, ndhG, NDP1, NF-YA6, NF-YB2, NFU2, NIP2;1, NPC4, NPU, NPY4, NRPB7, NRPD1B,
NRT2.6, NUA, NUDT4, NUDX13, NUDX15, OCT4, OLEO3, OS9, PAD2, PANK2, PAP8, PCL1, PDIL2-3, PDLP2, PERK11, PEX14, PFA-DSP5, PFK5, PGR5-LIKE A, PGY1, PHB, Phox2, PHT1;8, PHYA, PKP-ALPHA,
PLDALPHA2, PPC4, PPI2, PPR596, psbE, psbF, PUT4, PYL4, QWRF4, RAB8, RABB1a, RABG3d, RANGAP2, RAP2.10, RBL5, RBL7, RBP47C', RCAR3, RGL2, RGXT2, ROPGEF9, RPL23AA, RR19, RSH1, RSZ22,
RTL1, SCPL27, scpl30, SCRL24, SGA2, SGT1B, SHL1, SHN2, SIG2, SIP1;2, SK 11, SKS6, sks9, SMG7, SNF7.2, SNOR105, SNRK2.2, SNRNP-G, SOG1, SPI, STN7, SUA, SUC1, SUVH5, SUVR1,
SWC2, SYN2, SYP72, TAFII15, TDR1, TET4, TIFY8, TOC120, TPI, TRFL1, TRM30, TRZ1, U3B, UBP16, UGT73C1, UGT74B1, UGT85A4, UNE16, UNE2, VEL3, VLN2, WCRKC1, WLIM2a, WOX14, WOX2,
XTH26, YSL8, ZAC, ZPR4

Targets with a motif in a conserved element (257):
ABIL1, AGL21, ARF18, AT1G01240, AT1G03370, AT1G05150, AT1G05660, AT1G05910, AT1G08035, AT1G11860, AT1G12070, AT1G12380, AT1G12423, AT1G16760, AT1G19880, AT1G20150, AT1G21000, AT1G24440, AT1G24580, AT1G29950, AT1G29951, AT1G29952, AT1G30080, AT1G49580, AT1G52910,
AT1G54610, AT1G60890, AT1G60990, AT1G61590, AT1G62900, AT1G63880, AT1G68552, AT1G68710, AT1G70944, AT1G73510, AT1G76110, AT1G76660, AT1G77150, AT1G78995, AT1G79170, AT2G02060, AT2G07762, AT2G07763, AT2G18610, AT2G20270, AT2G21820, AT2G21830, AT2G23680, AT2G23820, AT2G25790,
AT2G25920, AT2G26790, AT2G30505, AT2G32905, AT2G33205, AT2G41650, AT2G42040, AT2G44070, AT2G44390, AT2G44400, AT2G44940, AT2G46690, AT2G46915, AT3G04410, AT3G05510, AT3G07940, AT3G08600, AT3G14260, AT3G14910, AT3G16970, AT3G20300, AT3G21680, AT3G23180, AT3G26935, AT3G27350,
AT3G27400, AT3G43980, AT3G45190, AT3G47341, AT3G48185, AT3G49810, AT3G51760, AT3G54800, AT3G59300, AT3G61290, AT3G61310, AT4G01260, AT4G02400, AT4G03410, AT4G08690, AT4G13190, AT4G13540, AT4G15240, AT4G16790, AT4G19420, AT4G22285, AT4G25180, AT4G26288, AT4G29360, AT4G32620,
AT4G32920, AT4G34500, AT4G37550, AT4G39110, AT5G01030, AT5G03050, AT5G04760, AT5G05985, AT5G06370, AT5G10740, AT5G10745, AT5G11130, AT5G14940, AT5G15420, AT5G17950, AT5G18500, AT5G18630, AT5G25520, AT5G26730, AT5G35405, AT5G36790, AT5G38700, AT5G39730, AT5G40250, AT5G42290,
AT5G42910, AT5G45560, AT5G45700, AT5G45880, AT5G45950, AT5G49100, AT5G50220, AT5G50562, AT5G52020, AT5G53320, AT5G56380, AT5G57330, AT5G57700, AT5G58880, AT5G61800, AT5G64780, AT5G64790, ATAF1, ATCG00030, ATCG00610, ATCG00620, ATL4H, ATMG00516, ATMG00690, ATMG00700,
ATMG01320, atpA, BAM3, BAS1, BEE2, BGAL1, BGLU33, BLH2, BME3, BSK1, BSK5, CHR17, CIPK21, CKX7, CLPC1, CNGC17, CPK17, CRF10, CRY3, CSLC12, CSN6A, CYCD3;2, CYP707A3, CYP71A23, CYP71B5,
CYP90D1, D6PK, DAG2, DAL1, DDF1, DFB, DGK4, DPA, DUR, EDA8, EMB3120, ENH1, ETP2, EXPB5, FBA5, FOLK, GSO1, GSTU11, HAC1, HAT9, HB-8, HKL1, KAN2, LAC3, LCR68,
LRB1, MAF1, MAKR4, MAPKKK7, MBD9, MGDC, MIR156c, MOR1, MSL10, MYB15, NARA5, NAT12, NdhO, NDL1, NRPB9A, NRT1.7, OPT1, OTP70, PAB3, PAP17, PAT1, PCFS4, PEX5, PGLP1, PKS1,
PPR40, PRA1.A2, PS2, psaA, psaJ, psbZ, PXY, RBP-DR1, RGD3, rpoC2, rps12, RSH3, RTM1, SAG29, SCL3, SDG29, SFR6, SNRK2.9, SNX1, SPA3, TCP10, TCP20, TGG3, TPS7, UREG,
WDL1, WRKY14, WRKY65, WSIP2, XIK, ZF2, ZWI

Transcription factor gene: AT1G49480
Family: B3
Product: uncharacterized protein
